Protein homeostasis > ubiquitin-proteasome system > ubiquitin-fold protein conjugation > ubiquitin conjugation (ubiquitylation) > ubiquitin-ligase E3 activities > HECT-type E3 ligase activities
Lactuca sativa, MapMan bin assignment (PLAZA 5.0)

Identifier: 19.2.2.1.4.1
Parent bin: Protein homeostasis > ubiquitin-proteasome system > ubiquitin-fold protein conjugation > ubiquitin conjugation (ubiquitylation) > ubiquitin-ligase E3 activities
Child terms with annotated genes: Protein homeostasis > ubiquitin-proteasome system > ubiquitin-fold protein conjugation > ubiquitin conjugation (ubiquitylation) > ubiquitin-ligase E3 activities > HECT-type E3 ligase activities > monomeric E3 ubiquitin ligase (HECT) (10)

Protein homeostasis > ubiquitin-proteasome system > ubiquitin-fold protein conjugation > ubiquitin conjugation (ubiquitylation) > ubiquitin-ligase E3 activities > HECT-type E3 ligase activities > monomeric E3 ubiquitin ligase (HECT) (10):
Lsat_1_v5_gn_8_124281, Lsat_1_v5_gn_6_107380, Lsat_1_v5_gn_4_71560, Lsat_1_v5_gn_1_2001, Lsat_1_v5_gn_6_70541, Lsat_1_v5_gn_6_29141, Lsat_1_v5_gn_8_95561, Lsat_1_v5_gn_1_53840, Lsat_1_v5_gn_9_88720, Lsat_1_v5_gn_4_61921
